FAD biosynthesis in Nesterenkonia aurantiaca

Class: Cofactor biosynthesis. Proteins placed by automatic annotation (unreviewed entries).

Sub-pathway: FAD from FMN
Step 1 of 1: FAD synthase (EC 2.7.7.2); riboflavin kinase (EC 2.7.1.26). Genes: EV640_10894 (A0A4R7FZQ1)
  FMN + ATP + H(+) = FAD + diphosphate [RHEA:17237]
  riboflavin + ATP = FMN + ADP + H(+) [RHEA:14357]
